Organism: Panicum hallii
Source: MapMan bin assignment (PLAZA 5.0)

Genes assigned to this bin (3):
- Pahal.4G289000
- Pahal.1G419400
- Pahal.4G342000

MapMan bin: Protein modification > phosphorylation > TKL protein kinase superfamily > LRR-XIII protein kinase families > protein kinase (LRR-XIIIb)
Identifier: 18.4.1.13.2
Parent bin: Protein modification > phosphorylation > TKL protein kinase superfamily > LRR-XIII protein kinase families
